Gut microbiome atlas model msp_1399: Propanoate metabolism
Organism: unclassified Clostridiales 6 (metagenomic species pangenome msp_1399)
7 reactions.
The model file names no subsystems; reactions are grouped by the subsystem or pathway that their identifiers have in BiGG, VMH, KEGG or MetaCyc, so a group may be only a fragment of its pathway.

1. Propinol adenylate:CoA ligase (AMP-forming), EC 6.2.1.1, 6.2.1.17
   CoA + Propionyladenylate → AMP + Propionyl-CoA  (cytosol)

2. acetyl-CoA:phosphate acetyltransferase, EC 2.3.1.8
   Phosphate + H+ + Propionyl-CoA ⇌ CoA + Propionyl phosphate  (cytosol)

3. ATP:acetate phosphotransferase, EC 2.7.2.1, 2.7.2.15
   ADP + Propionyl phosphate → ATP + H+ + Propionate  (cytosol)

4. 2-Hydroxybutyrate:NAD+ oxidoreductase, EC 1.1.1.27
   NADH + H+ + 2-Oxobutyrate → NAD + 2-Hydroxybutyrate  (cytosol)

5. Glycerone-phosphate phospho-lyase, EC 4.2.3.3
   Glycerone-phosphate → Phosphate + H+ + 2-Oxopropanal  (cytosol)

6. Propanoate:CoA ligase (AMP-forming), EC 6.2.1.1, 6.2.1.17
   PPi + Propionyladenylate → ATP + H+ + Propionate  (cytosol)

7. Acetyl-CoA:formate C-acetyltransferase, EC 2.3.1.54
   CoA + 2-Oxobutyrate → Formate + Propionyl-CoA  (cytosol)